L-serine biosynthesis in Aerococcus tenax

Class: Amino-acid biosynthesis. Proteins placed by automatic annotation (unreviewed entries).

Sub-pathway: L-serine from 3-phospho-D-glycerate
Step 1 of 3: phosphoglycerate dehydrogenase (EC 1.1.1.95); 2-oxoglutarate reductase (EC 1.1.1.399). Genes: F6I34_08385 (A0A5N1BJV9)
  (2R)-3-phosphoglycerate + NAD(+) = 3-phosphooxypyruvate + NADH + H(+) [RHEA:12641]
  (R)-2-hydroxyglutarate + NAD(+) = 2-oxoglutarate + NADH + H(+) [RHEA:49612]
Step 2 of 3: phosphoserine transaminase (EC 2.6.1.52). Genes: serC (F6I34_08380, A0A5N1BED9)
  O-phospho-L-serine + 2-oxoglutarate = 3-phosphooxypyruvate + L-glutamate [RHEA:14329]
  4-(phosphooxy)-L-threonine + 2-oxoglutarate = (R)-3-hydroxy-2-oxo-4-phosphooxybutanoate + L-glutamate [RHEA:16573]
